Organism: Gossypium raimondii
Source: PlantRegMap
Method: promoter scan with the factor's binding motif, no further support

Genes with the motif in their promoter (700):
Gorai.001G004800, Gorai.001G011000, Gorai.001G011900, Gorai.001G026600, Gorai.001G029800, Gorai.001G042400, Gorai.001G043300, Gorai.001G056500, Gorai.001G067400, Gorai.001G068900, Gorai.001G072900, Gorai.001G090500, Gorai.001G092000, Gorai.001G092900, Gorai.001G099500, Gorai.001G100100, Gorai.001G101400, Gorai.001G101500, Gorai.001G107900, Gorai.001G110000, Gorai.001G115600, Gorai.001G119300, Gorai.001G120900, Gorai.001G134800, Gorai.001G152000,
Gorai.001G155900, Gorai.001G156400, Gorai.001G156900, Gorai.001G160300, Gorai.001G160600, Gorai.001G161800, Gorai.001G164800, Gorai.001G165200, Gorai.001G165700, Gorai.001G166400, Gorai.001G171300, Gorai.001G173200, Gorai.001G177500, Gorai.001G180400, Gorai.001G181500, Gorai.001G182500, Gorai.001G182600, Gorai.001G187300, Gorai.001G190900, Gorai.001G195400, Gorai.001G195700, Gorai.001G200300, Gorai.001G208300, Gorai.001G213300, Gorai.001G220500,
Gorai.001G222000, Gorai.001G225500, Gorai.001G227600, Gorai.001G232100, Gorai.001G233700, Gorai.001G235800, Gorai.001G237600, Gorai.001G240600, Gorai.001G242800, Gorai.001G243900, Gorai.001G246500, Gorai.001G249300, Gorai.001G251900, Gorai.001G256000, Gorai.001G257600, Gorai.001G260200, Gorai.001G260700, Gorai.001G273100, Gorai.001G274600, Gorai.001G276600, Gorai.001G276800, Gorai.002G000800, Gorai.002G006100, Gorai.002G006200, Gorai.002G011800,
Gorai.002G018400, Gorai.002G021500, Gorai.002G027100, Gorai.002G075800, Gorai.002G078500, Gorai.002G079100, Gorai.002G080700, Gorai.002G090800, Gorai.002G099600, Gorai.002G101100, Gorai.002G104800, Gorai.002G108800, Gorai.002G118600, Gorai.002G123500, Gorai.002G124400, Gorai.002G128500, Gorai.002G148200, Gorai.002G149300, Gorai.002G149800, Gorai.002G155700, Gorai.002G158600, Gorai.002G162300, Gorai.002G166100, Gorai.002G173200, Gorai.002G175100,
Gorai.002G179900, Gorai.002G186500, Gorai.002G186600, Gorai.002G189500, Gorai.002G192900, Gorai.002G200400, Gorai.002G213600, Gorai.002G223900, Gorai.002G228500, Gorai.002G231800, Gorai.002G243200, Gorai.002G252900, Gorai.002G253200, Gorai.002G253800, Gorai.002G253900, Gorai.002G254600, Gorai.002G255900, Gorai.002G265000, Gorai.003G002500, Gorai.003G010400, Gorai.003G021300, Gorai.003G023200, Gorai.003G030500, Gorai.003G031700, Gorai.003G042100,
Gorai.003G043200, Gorai.003G046700, Gorai.003G061800, Gorai.003G062700, Gorai.003G069500, Gorai.003G071900, Gorai.003G075100, Gorai.003G080900, Gorai.003G091400, Gorai.003G103400, Gorai.003G125700, Gorai.003G130200, Gorai.003G130300, Gorai.003G133600, Gorai.003G136300, Gorai.003G146400, Gorai.003G146700, Gorai.003G147300, Gorai.003G170500, Gorai.003G172400, Gorai.003G182700, Gorai.003G187500, Gorai.004G003500, Gorai.004G003900, Gorai.004G021100,
Gorai.004G023200, Gorai.004G025900, Gorai.004G033300, Gorai.004G035600, Gorai.004G038100, Gorai.004G048800, Gorai.004G049400, Gorai.004G053800, Gorai.004G057100, Gorai.004G059800, Gorai.004G065000, Gorai.004G075700, Gorai.004G077800, Gorai.004G079400, Gorai.004G081800, Gorai.004G085800, Gorai.004G087600, Gorai.004G087700, Gorai.004G097800, Gorai.004G100300, Gorai.004G102700, Gorai.004G129300, Gorai.004G131900, Gorai.004G133200, Gorai.004G134100,
Gorai.004G145900, Gorai.004G151200, Gorai.004G153600, Gorai.004G156900, Gorai.004G166600, Gorai.004G168000, Gorai.004G169600, Gorai.004G173300, Gorai.004G176500, Gorai.004G177600, Gorai.004G184500, Gorai.004G201700, Gorai.004G201900, Gorai.004G205800, Gorai.004G206900, Gorai.004G228600, Gorai.004G232300, Gorai.004G233400, Gorai.004G234600, Gorai.004G244100, Gorai.004G265500, Gorai.004G265700, Gorai.004G267900, Gorai.005G000100, Gorai.005G000700,
Gorai.005G000900, Gorai.005G005000, Gorai.005G020700, Gorai.005G025200, Gorai.005G027400, Gorai.005G068300, Gorai.005G076100, Gorai.005G086200, Gorai.005G088800, Gorai.005G089300, Gorai.005G090700, Gorai.005G103100, Gorai.005G115200, Gorai.005G118200, Gorai.005G125000, Gorai.005G130600, Gorai.005G133500, Gorai.005G146900, Gorai.005G150000, Gorai.005G156900, Gorai.005G159300, Gorai.005G161400, Gorai.005G164300, Gorai.005G168800, Gorai.005G170400,
Gorai.005G182000, Gorai.005G189500, Gorai.005G197900, Gorai.005G201200, Gorai.005G201300, Gorai.005G202800, Gorai.005G203700, Gorai.005G204400, Gorai.005G207500, Gorai.005G211600, Gorai.005G220100, Gorai.005G223400, Gorai.005G241200, Gorai.005G245600, Gorai.005G245900, Gorai.005G247200, Gorai.005G249400, Gorai.006G008800, Gorai.006G012500, Gorai.006G029300, Gorai.006G030700, Gorai.006G038600, Gorai.006G041300, Gorai.006G055800, Gorai.006G061900,
Gorai.006G066700, Gorai.006G070200, Gorai.006G072800, Gorai.006G075300, Gorai.006G076900, Gorai.006G080600, Gorai.006G092500, Gorai.006G094100, Gorai.006G097300, Gorai.006G100400, Gorai.006G101400, Gorai.006G104000, Gorai.006G112800, Gorai.006G114000, Gorai.006G116600, Gorai.006G120000, Gorai.006G128400, Gorai.006G134700, Gorai.006G143700, Gorai.006G144000, Gorai.006G147300, Gorai.006G148100, Gorai.006G151600, Gorai.006G158300, Gorai.006G158400,
Gorai.006G160500, Gorai.006G165800, Gorai.006G171900, Gorai.006G173400, Gorai.006G178600, Gorai.006G181000, Gorai.006G184300, Gorai.006G188100, Gorai.006G192400, Gorai.006G198800, Gorai.006G200300, Gorai.006G208400, Gorai.006G217900, Gorai.006G222500, Gorai.006G239600, Gorai.006G241900, Gorai.006G242600, Gorai.006G255900, Gorai.006G274800, Gorai.007G007800, Gorai.007G007900, Gorai.007G010200, Gorai.007G013900, Gorai.007G016000, Gorai.007G028800,
Gorai.007G031100, Gorai.007G038600, Gorai.007G039200, Gorai.007G048100, Gorai.007G048300, Gorai.007G062300, Gorai.007G064700, Gorai.007G068000, Gorai.007G073100, Gorai.007G074200, Gorai.007G079200, Gorai.007G079900, Gorai.007G089400, Gorai.007G092400, Gorai.007G100500, Gorai.007G102300, Gorai.007G103300, Gorai.007G105000, Gorai.007G107200, Gorai.007G114800, Gorai.007G116600, Gorai.007G117200, Gorai.007G120300, Gorai.007G132800, Gorai.007G145800,
Gorai.007G149000, Gorai.007G152500, Gorai.007G158500, Gorai.007G162000, Gorai.007G162800, Gorai.007G163400, Gorai.007G164900, Gorai.007G165100, Gorai.007G179900, Gorai.007G183600, Gorai.007G199100, Gorai.007G204600, Gorai.007G216300, Gorai.007G227000, Gorai.007G229100, Gorai.007G233500, Gorai.007G244500, Gorai.007G246200, Gorai.007G251000, Gorai.007G253600, Gorai.007G255700, Gorai.007G260000, Gorai.007G267800, Gorai.007G280700, Gorai.007G282000,
Gorai.007G282400, Gorai.007G283300, Gorai.007G287900, Gorai.007G291200, Gorai.007G292100, Gorai.007G299800, Gorai.007G313800, Gorai.007G316000, Gorai.007G317800, Gorai.007G336600, Gorai.007G336700, Gorai.007G346500, Gorai.007G353200, Gorai.007G360900, Gorai.007G371100, Gorai.007G379800, Gorai.008G004200, Gorai.008G010100, Gorai.008G014100, Gorai.008G032200, Gorai.008G034300, Gorai.008G043000, Gorai.008G049200, Gorai.008G058600, Gorai.008G068900,
Gorai.008G072500, Gorai.008G072600, Gorai.008G073200, Gorai.008G076000, Gorai.008G079700, Gorai.008G084500, Gorai.008G088100, Gorai.008G092800, Gorai.008G099600, Gorai.008G104500, Gorai.008G111800, Gorai.008G126900, Gorai.008G128400, Gorai.008G131800, Gorai.008G133600, Gorai.008G143500, Gorai.008G149600, Gorai.008G151400, Gorai.008G152200, Gorai.008G160000, Gorai.008G161000, Gorai.008G166300, Gorai.008G177000, Gorai.008G182700, Gorai.008G186200,
Gorai.008G192800, Gorai.008G203300, Gorai.008G208700, Gorai.008G222200, Gorai.008G231100, Gorai.008G242800, Gorai.008G249500, Gorai.008G257700, Gorai.008G260200, Gorai.008G263100, Gorai.008G268300, Gorai.008G270500, Gorai.008G272100, Gorai.008G274500, Gorai.008G275900, Gorai.008G284400, Gorai.008G296700, Gorai.009G020100, Gorai.009G021700, Gorai.009G025600, Gorai.009G030000, Gorai.009G050100, Gorai.009G056800, Gorai.009G068400, Gorai.009G071600,
Gorai.009G074900, Gorai.009G076200, Gorai.009G084600, Gorai.009G086500, Gorai.009G087200, Gorai.009G089900, Gorai.009G092600, Gorai.009G093000, Gorai.009G095000, Gorai.009G104100, Gorai.009G112600, Gorai.009G113800, Gorai.009G115900, Gorai.009G121800, Gorai.009G141800, Gorai.009G147700, Gorai.009G148000, Gorai.009G148800, Gorai.009G151000, Gorai.009G153200, Gorai.009G169700, Gorai.009G173100, Gorai.009G182400, Gorai.009G185700, Gorai.009G192300,
Gorai.009G193400, Gorai.009G198300, Gorai.009G200500, Gorai.009G201900, Gorai.009G205500, Gorai.009G209000, Gorai.009G211100, Gorai.009G214000, Gorai.009G229500, Gorai.009G230700, Gorai.009G234800, Gorai.009G251200, Gorai.009G251700, Gorai.009G252500, Gorai.009G254200, Gorai.009G258200, Gorai.009G265200, Gorai.009G273500, Gorai.009G276000, Gorai.009G279100, Gorai.009G289500, Gorai.009G307300, Gorai.009G313100, Gorai.009G316200, Gorai.009G320800,
Gorai.009G330500, Gorai.009G341800, Gorai.009G342900, Gorai.009G348500, Gorai.009G348600, Gorai.009G348700, Gorai.009G395100, Gorai.009G396400, Gorai.009G396800, Gorai.009G399400, Gorai.009G402500, Gorai.009G413900, Gorai.009G416000, Gorai.009G416800, Gorai.009G426200, Gorai.009G426900, Gorai.009G427000, Gorai.009G432300, Gorai.009G434600, Gorai.009G456100, Gorai.009G456200, Gorai.010G000700, Gorai.010G001600, Gorai.010G003800, Gorai.010G009700,
Gorai.010G018200, Gorai.010G042100, Gorai.010G047300, Gorai.010G056600, Gorai.010G067700, Gorai.010G067900, Gorai.010G068900, Gorai.010G076700, Gorai.010G085900, Gorai.010G087800, Gorai.010G098600, Gorai.010G101700, Gorai.010G104700, Gorai.010G106900, Gorai.010G111800, Gorai.010G120700, Gorai.010G129100, Gorai.010G163000, Gorai.010G165100, Gorai.010G171800, Gorai.010G172400, Gorai.010G173400, Gorai.010G176500, Gorai.010G186900, Gorai.010G188900,
Gorai.010G206800, Gorai.010G226200, Gorai.010G234000, Gorai.010G236400, Gorai.010G237400, Gorai.010G237500, Gorai.010G250700, Gorai.010G252600, Gorai.010G253900, Gorai.011G009200, Gorai.011G015200, Gorai.011G017800, Gorai.011G021500, Gorai.011G021800, Gorai.011G022500, Gorai.011G023400, Gorai.011G026300, Gorai.011G032600, Gorai.011G035000, Gorai.011G035200, Gorai.011G037000, Gorai.011G041700, Gorai.011G043400, Gorai.011G045700, Gorai.011G047800,
Gorai.011G052200, Gorai.011G052900, Gorai.011G056700, Gorai.011G056800, Gorai.011G062500, Gorai.011G066400, Gorai.011G083100, Gorai.011G086300, Gorai.011G089000, Gorai.011G094800, Gorai.011G099400, Gorai.011G108900, Gorai.011G112200, Gorai.011G115900, Gorai.011G117100, Gorai.011G121400, Gorai.011G121800, Gorai.011G122800, Gorai.011G125000, Gorai.011G130900, Gorai.011G137200, Gorai.011G137300, Gorai.011G143200, Gorai.011G150100, Gorai.011G154700,
Gorai.011G169100, Gorai.011G172100, Gorai.011G179000, Gorai.011G179800, Gorai.011G180300, Gorai.011G180600, Gorai.011G180700, Gorai.011G180800, Gorai.011G181100, Gorai.011G182000, Gorai.011G194100, Gorai.011G200300, Gorai.011G204800, Gorai.011G205700, Gorai.011G219700, Gorai.011G227300, Gorai.011G233200, Gorai.011G238100, Gorai.011G238200, Gorai.011G242100, Gorai.011G243100, Gorai.011G243800, Gorai.011G250000, Gorai.011G263400, Gorai.011G263500,
Gorai.011G269800, Gorai.011G274200, Gorai.011G276700, Gorai.011G285600, Gorai.011G290600, Gorai.011G292700, Gorai.011G295200, Gorai.011G295500, Gorai.011G295700, Gorai.012G002700, Gorai.012G008900, Gorai.012G014000, Gorai.012G015400, Gorai.012G015700, Gorai.012G021700, Gorai.012G025200, Gorai.012G029300, Gorai.012G037000, Gorai.012G038300, Gorai.012G041400, Gorai.012G044500, Gorai.012G045600, Gorai.012G046200, Gorai.012G053600, Gorai.012G055100,
Gorai.012G056500, Gorai.012G058100, Gorai.012G072600, Gorai.012G074600, Gorai.012G083000, Gorai.012G085100, Gorai.012G085500, Gorai.012G087400, Gorai.012G088500, Gorai.012G089200, Gorai.012G093100, Gorai.012G095400, Gorai.012G104900, Gorai.012G113300, Gorai.012G115800, Gorai.012G127800, Gorai.012G154300, Gorai.012G161700, Gorai.012G171600, Gorai.012G177600, Gorai.012G179300, Gorai.013G001700, Gorai.013G006700, Gorai.013G024300, Gorai.013G033200,
Gorai.013G047500, Gorai.013G048200, Gorai.013G050200, Gorai.013G053500, Gorai.013G054100, Gorai.013G059000, Gorai.013G063800, Gorai.013G066500, Gorai.013G070400, Gorai.013G072700, Gorai.013G075600, Gorai.013G076400, Gorai.013G077700, Gorai.013G079600, Gorai.013G079900, Gorai.013G080800, Gorai.013G081600, Gorai.013G084000, Gorai.013G084500, Gorai.013G086300, Gorai.013G089900, Gorai.013G103100, Gorai.013G116900, Gorai.013G122000, Gorai.013G139900,
Gorai.013G144200, Gorai.013G148000, Gorai.013G155100, Gorai.013G155600, Gorai.013G156300, Gorai.013G159700, Gorai.013G163500, Gorai.013G166800, Gorai.013G171000, Gorai.013G186300, Gorai.013G209100, Gorai.013G214100, Gorai.013G223400, Gorai.013G237600, Gorai.013G238000, Gorai.013G240100, Gorai.013G240400, Gorai.013G242600, Gorai.013G253900, Gorai.013G254900, Gorai.013G255600, Gorai.013G266800, Gorai.N002200, Gorai.N012500, Gorai.N026700

Regulon: Gorai.011G090000 targets
